A KEGG organism pathway
Organism: Parvularcula bermudensis (Prokaryotes > Bacteria > Alphaproteobacteria > Parvularcula)
Genes are placed on KEGG's reference pathway by orthology. The organism may not use every step.
Only part of this genome's gene assignments is listed here.

## Genes
PB2503_09139: NAD-dependent DNA ligase [K01972; EC 6.5.1.2]
PB2503_00832: replicative DNA helicase [K02314; EC 5.6.2.3]
PB2503_13109: DNA primase [K02316; EC 2.7.7.101]
PB2503_04342: DNA polymerase I [K02335; EC 2.7.7.7]
PB2503_09014: DNA polymerase III, alpha subunit [K02337; EC 2.7.7.7]
PB2503_01467: DNA polymerase III subunit beta [K02338; EC 2.7.7.7]
PB2503_11999: DNA polymerase III subunit chi [K02339; EC 2.7.7.7]
PB2503_04692: hypothetical protein [K02340; EC 2.7.7.7]
PB2503_11114: DNA polymerase III, delta prime subunit [K02341; EC 2.7.7.7]
PB2503_04367: putative DNA polymerase III, epsilon subunit and related 3'-5'exonuclease [K02342; EC 2.7.7.7]
PB2503_03867: DNA polymerase III subunits gamma and tau [K02343; EC 2.7.7.7]
PB2503_02242: ribonuclease H [K03469; EC 3.1.26.4]
PB2503_02092: ribonuclease HII [K03470; EC 3.1.26.4]

This pathway is DNA replication - Parvularcula bermudensis.
KEGG pathway pbr03030
Class: Genetic Information Processing > Replication and repair
